Aminoacyl-tRNA synthetases in Pontibrevibacter nitratireducens ALG8

Genome GCF_011290545.1 (Alphaproteobacteria); 22 of 26 orthologous groups present.

- AlaS, Alanyl-tRNA synthetase (COG0013; EC 6.1.1.7): G8E03_RS10035 (WP_166191215.1, 884 aa)
  tRNA(Ala) + L-alanine + ATP = L-alanyl-tRNA(Ala) + AMP + diphosphate
- ArgS, Arginyl-tRNA synthetase (COG0018; EC 6.1.1.19): G8E03_RS07735 (WP_166190374.1, 577 aa)
  tRNA(Arg) + L-arginine + ATP = L-arginyl-tRNA(Arg) + AMP + diphosphate
- AspS, Aspartyl-tRNA synthetase (COG0173; EC 6.1.1.12): G8E03_RS05660 (WP_166189602.1, 590 aa)
  tRNA(Asp) + L-aspartate + ATP = L-aspartyl-tRNA(Asp) + AMP + diphosphate
- CysS, Cysteinyl-tRNA synthetase (COG0215; EC 6.1.1.16): G8E03_RS08685 (WP_166190719.1, 454 aa)
  tRNA(Cys) + L-cysteine + ATP = L-cysteinyl-tRNA(Cys) + AMP + diphosphate
- GatA, Asp-tRNAAsn/Glu-tRNAGln amidotransferase A subunit or related amidase (COG0154; EC 6.3.5.7): G8E03_RS14135 (WP_166193270.1, 496 aa), G8E03_RS14260 (WP_166193332.1, 445 aa)
  L-glutamyl-tRNA(Gln) + L-glutamine + ATP + H2O = L-glutaminyl-tRNA(Gln) + L-glutamate + ADP + phosphate + H(+)
- GatB, Asp-tRNAAsn/Glu-tRNAGln amidotransferase B subunit (COG0064): G8E03_RS06745 (WP_166190030.1, 506 aa)
- GatC, Asp-tRNAAsn/Glu-tRNAGln amidotransferase C subunit (COG0721): G8E03_RS14140 (WP_166193273.1, 95 aa)
- GlyS, Glycyl-tRNA synthetase beta subunit (COG0751; EC 6.1.1.14): G8E03_RS08145 (WP_166190529.1, 761 aa)
  tRNA(Gly) + glycine + ATP = glycyl-tRNA(Gly) + AMP + diphosphate
- GlyQ, Glycyl-tRNA synthetase alpha subunit (COG0752; EC 6.1.1.14): G8E03_RS08135 (WP_166190524.1, 311 aa)
  tRNA(Gly) + glycine + ATP = glycyl-tRNA(Gly) + AMP + diphosphate
- HisS, Histidyl-tRNA synthetase (COG0124; EC 6.1.1.21): G8E03_RS01515 (WP_166187834.1, 496 aa)
  tRNA(His) + L-histidine + ATP = L-histidyl-tRNA(His) + AMP + diphosphate + H(+)
- IleS, Isoleucyl-tRNA synthetase (COG0060; EC 6.1.1.5): G8E03_RS04605 (WP_166189170.1, 979 aa)
  tRNA(Ile) + L-isoleucine + ATP = L-isoleucyl-tRNA(Ile) + AMP + diphosphate
- LeuS, Leucyl-tRNA synthetase (COG0495; EC 6.1.1.4): G8E03_RS00980 (WP_166187607.1, 882 aa)
  tRNA(Leu) + L-leucine + ATP = L-leucyl-tRNA(Leu) + AMP + diphosphate
- LysS, Lysyl-tRNA synthetase (class I) (COG1384; EC 6.1.1.6): G8E03_RS00590 (WP_166187441.1, 527 aa)
  tRNA(Lys) + L-lysine + ATP = L-lysyl-tRNA(Lys) + AMP + diphosphate
- MetG, Methionyl-tRNA synthetase (COG0143; EC 6.1.1.10): G8E03_RS13430 (WP_166192884.1, 554 aa)
  tRNA(Met) + L-methionine + ATP = L-methionyl-tRNA(Met) + AMP + diphosphate
- PheS, Phenylalanyl-tRNA synthetase alpha subunit (COG0016; EC 6.1.1.20): G8E03_RS13950 (WP_166193167.1, 357 aa)
  tRNA(Phe) + L-phenylalanine + ATP = L-phenylalanyl-tRNA(Phe) + AMP + diphosphate + H(+)
- PheT, Phenylalanyl-tRNA synthetase beta subunit (COG0072; EC 6.1.1.20): G8E03_RS13945 (WP_166193164.1, 804 aa)
  tRNA(Phe) + L-phenylalanine + ATP = L-phenylalanyl-tRNA(Phe) + AMP + diphosphate + H(+)
- ProS, Prolyl-tRNA synthetase (COG0442; EC 6.1.1.15): G8E03_RS06255 (WP_166189844.1, 445 aa)
  tRNA(Pro) + L-proline + ATP = L-prolyl-tRNA(Pro) + AMP + diphosphate
- SerS, Seryl-tRNA synthetase (COG0172; EC 6.1.1.11): G8E03_RS09550 (WP_166191043.1, 429 aa)
  (1) tRNA(Ser) + L-serine + ATP = L-seryl-tRNA(Ser) + AMP + diphosphate + H(+). (2) tRNA(Sec) + L-serine + ATP = L-seryl-tRNA(Sec) + AMP + diphosphate + H(+)
- TrpS, Tryptophanyl-tRNA synthetase (COG0180; EC 6.1.1.2): G8E03_RS00820 (WP_166187537.1, 337 aa)
  tRNA(Trp) + L-tryptophan + ATP = L-tryptophyl-tRNA(Trp) + AMP + diphosphate + H(+)
- TyrS, Tyrosyl-tRNA synthetase (COG0162; EC 6.1.1.1): G8E03_RS09630 (WP_166191069.1, 409 aa)
  tRNA(Tyr) + L-tyrosine + ATP = L-tyrosyl-tRNA(Tyr) + AMP + diphosphate + H(+)
- ThrS, Threonyl-tRNA synthetase (COG0441; EC 6.1.1.3): G8E03_RS08420 (WP_166190632.1, 654 aa)
  tRNA(Thr) + L-threonine + ATP = L-threonyl-tRNA(Thr) + AMP + diphosphate + H(+)
- ValS, Valyl-tRNA synthetase (COG0525; EC 6.1.1.9): G8E03_RS09155 (WP_166190897.1, 1021 aa)
  tRNA(Val) + L-valine + ATP = L-valyl-tRNA(Val) + AMP + diphosphate
Not found in this genome: AsnS (COG0017), GRS1 (COG0423), LysU (COG1190), SepRS (COG2024)
